Isopentenyl diphosphate biosynthesis via DXP pathway in Dictyobacter kobayashii

Class: Isoprenoid biosynthesis. Proteins placed by automatic annotation (unreviewed entries).

Sub-pathway: isopentenyl diphosphate from 1-deoxy-D-xylulose 5-phosphate
Step 1 of 6: 1-deoxy-D-xylulose-5-phosphate reductoisomerase (EC 1.1.1.267). Genes: dxr2 (KDK_12310, A0A402AEB2)
  2-C-methyl-D-erythritol 4-phosphate + NADP(+) = 1-deoxy-D-xylulose 5-phosphate + NADPH + H(+) [RHEA:13717]
Step 2 of 6: 2-C-methyl-D-erythritol 4-phosphate cytidylyltransferase (EC 2.7.7.60). Genes: ispD (KDK_40050, A0A402AME2)
  2-C-methyl-D-erythritol 4-phosphate + CTP + H(+) = 4-CDP-2-C-methyl-D-erythritol + diphosphate [RHEA:13429]
Step 3 of 6: 4-(cytidine 5'-diphospho)-2-C-methyl-D-erythritol kinase (EC 2.7.1.148). Genes: ispE (KDK_39950, A0A402AMD2)
  4-CDP-2-C-methyl-D-erythritol + ATP = 4-CDP-2-C-methyl-D-erythritol 2-phosphate + ADP + H(+) [RHEA:18437]
Step 4 of 6: 2-C-methyl-D-erythritol 2,4-cyclodiphosphate synthase (EC 4.6.1.12). Genes: ispF_2 (KDK_40040, A0A402AME5)
  4-CDP-2-C-methyl-D-erythritol 2-phosphate = 2-C-methyl-D-erythritol 2,4-cyclic diphosphate + CMP [RHEA:23864]
Step 5 of 6: (E)-4-hydroxy-3-methylbut-2-enyl-diphosphate synthase (flavodoxin) (EC 1.17.7.3). Genes: ispG (KDK_12290, A0A402AEA3)
  (2E)-4-hydroxy-3-methylbut-2-enyl diphosphate + oxidized [flavodoxin] + H2O + 2 H(+) = 2-C-methyl-D-erythritol 2,4-cyclic diphosphate + reduced [flavodoxin] [RHEA:43604]
Step 6 of 6: 4-hydroxy-3-methylbut-2-enyl diphosphate reductase (EC 1.17.7.4). Genes: ispH (KDK_29240, A0A402AJ86)
  isopentenyl diphosphate + 2 oxidized [2Fe-2S]-[ferredoxin] + H2O = (2E)-4-hydroxy-3-methylbut-2-enyl diphosphate + 2 reduced [2Fe-2S]-[ferredoxin] + 2 H(+) [RHEA:24488]
  dimethylallyl diphosphate + 2 oxidized [2Fe-2S]-[ferredoxin] + H2O = (2E)-4-hydroxy-3-methylbut-2-enyl diphosphate + 2 reduced [2Fe-2S]-[ferredoxin] + 2 H(+) [RHEA:24825]
